Organism: Silvibacterium dinghuense. Proteins placed by automatic annotation (unreviewed entries).

Other members. Genes: ESZ00_18640 (A0A4V1NUT6)

Pathway: L-arabinan degradation (glycan metabolism) in Silvibacterium dinghuense.
